1,6-anhydro-N-acetylmuramate degradation in Congregibacter litoralis KT71

Class: Amino-sugar metabolism. Proteins placed by automatic annotation (unreviewed entries).

Member: anhydro-N-acetylmuramic acid kinase (EC 2.7.1.170). Genes: anmK (KT71_02012, A4A6R4)
  1,6-anhydro-N-acetyl-beta-muramate + ATP + H2O = N-acetyl-D-muramate 6-phosphate + ADP + H(+) [RHEA:24952]
